# Marchf1
Organism: Mus musculus (translated from human by orthology)
Identifier: Q6NZQ8
Protein name: E3 ubiquitin-protein ligase MARCHF1

Regulation collected from pathway and interaction resources:
1. Ar (Androgen receptor) regulates transcription of Marchf1 [HTRIdb; PMID 20610535]